Inositol phosphate metabolism - Sulfurihydrogenibium sp. YO3AOP1
KEGG pathway sul00562
Organism: Sulfurihydrogenibium sp. YO3AOP1 (Prokaryotes > Bacteria > Aquificota > Sulfurihydrogenibium)
Genes are placed on KEGG's reference pathway by orthology. The organism may not use every step.
Class: Metabolism > Carbohydrate metabolism

## Reactions
1D-myo-Inositol 3-phosphate => myo-Inositol. 1D-myo-Inositol 3-phosphate + H2O <=> myo-Inositol + Orthophosphate (R01187, EC 3.1.3.25). Catalysed by myo-inositol-1(or 4)-monophosphatase: SYO3AOP1_0802.
Inositol 1-phosphate => myo-Inositol. Inositol 1-phosphate + H2O <=> myo-Inositol + Orthophosphate (R01185, EC 3.1.3.25). Catalysed by myo-inositol-1(or 4)-monophosphatase: SYO3AOP1_0802.
Glycerone phosphate => D-Glyceraldehyde 3-phosphate. D-Glyceraldehyde 3-phosphate <=> Glycerone phosphate (R01015, EC 5.3.1.1). Catalysed by triosephosphate isomerase (TIM): SYO3AOP1_1153.
myo-Inositol 4-phosphate => myo-Inositol. myo-Inositol 4-phosphate + H2O <=> myo-Inositol + Orthophosphate (R01186, EC 3.1.3.25). Catalysed by myo-inositol-1(or 4)-monophosphatase: SYO3AOP1_0802.
D-Glucose 6-phosphate <=> 1D-myo-Inositol 3-phosphate (R07324, EC 5.5.1.4). Catalysed by myo-inositol-1-phosphate synthase: SYO3AOP1_0258.
